# Solute transport > primary active transport > V-type ATPase complex > membrane V0 subcomplex

Organism: Lotus japonicus
Source: MapMan bin assignment (MapMan store resource 543)

Solute transport > primary active transport > V-type ATPase complex > membrane V0 subcomplex > subunit a (4):
- lotjagi1g1v0424500
- lotjagi2g1v0364600
- lotjagi3g1v0273900
- lotjagi3g1v0512800

Solute transport > primary active transport > V-type ATPase complex > membrane V0 subcomplex > subunit c (5):
lotjagi5g1v0061800 lotjagi3g1v0515300 lotjagi1g1v0158500 lotjagi2g1v0383100 lotjagi1g1v0562500

Solute transport > primary active transport > V-type ATPase complex > membrane V0 subcomplex > subunit d (2):
- lotjagi1g1v0498600
- lotjagi2g1v0408800_lc

Solute transport > primary active transport > V-type ATPase complex > membrane V0 subcomplex > subunit e (2):
lotjagi1g1v0022600, lotjagi6g1v0152800

Identifier: 24.1.1.1
Parent bin: Solute transport > primary active transport > V-type ATPase complex
Child terms with annotated genes: Solute transport > primary active transport > V-type ATPase complex > membrane V0 subcomplex > subunit a (4); Solute transport > primary active transport > V-type ATPase complex > membrane V0 subcomplex > subunit c (5); Solute transport > primary active transport > V-type ATPase complex > membrane V0 subcomplex > subunit d (2); Solute transport > primary active transport > V-type ATPase complex > membrane V0 subcomplex > subunit e (2)
